One subsystem of EMBL GEMs Dethiosulfovibrio peptidovorans DSM 11002, a genome-scale metabolic model of Dethiosulfovibrio peptidovorans DSM 11002: 4 reactions and 4 genes.
The model file names no subsystems; reactions are grouped by the subsystem or pathway that their identifiers have in BiGG, VMH, KEGG or MetaCyc, so a group may be only a fragment of its pathway.

reaction | equation | compartment | EC | gene rule | PMID
Adenylate kinase (Inorganic triphosphate) | AMP + Inorganic triphosphate <-> ADP + Diphosphate | cytosol | 2.7.4.3 | WP_005661736.1 | -
CMP deaminase | CMP + H+ + H2O -> Ammonium + UMP | cytosol | 3.5.4.12 | WP_005661273.1 | -
CTP synthase  NH3 | ATP + Ammonium + UTP -> ADP + CTP + 2 H+ + Phosphate | cytosol | 6.3.4.2 | WP_005658843.1 | -
5-Methylcytosine aminohydrolase | H+ + H2O + 5-Methylcytosine <-> Ammonium + Thymine | cytosol | 3.5.4.1 | WP_005662516.1 | -

Subsystem: Nucleotide Metabolism